A KEGG organism pathway
Organism: Eumetopias jubatus (Steller sea lion) (Eukaryotes > Animals > Mammals > Carnivora)
The steps and any description are KEGG's general ones. This genome's genes are matched to them by orthology.

[Reactions]
3-Methyl-2-oxobutanoic acid => L-Valine. L-Valine + 2-Oxoglutarate <=> 3-Methyl-2-oxobutanoic acid + L-Glutamate (R01214, EC 2.6.1.42). Catalysed by branched-chain amino acid aminotransferase: BCAT2 (114199652), BCAT1 (114216653).
(S)-3-Methyl-2-oxopentanoic acid => L-Isoleucine. L-Isoleucine + 2-Oxoglutarate <=> (S)-3-Methyl-2-oxopentanoic acid + L-Glutamate (R02199, EC 2.6.1.42). Catalysed by branched-chain amino acid aminotransferase: BCAT2, BCAT1.
L-Threonine => 2-Oxobutanoate. L-Threonine <=> 2-Oxobutanoate + Ammonia (R00996, EC 4.3.1.19). Catalysed by L-serine/L-threonine ammonia-lyase: SDS (114219030), SDSL (114219199).
L-Leucine <=> 4-Methyl-2-oxopentanoate. L-Leucine + 2-Oxoglutarate <=> 4-Methyl-2-oxopentanoate + L-Glutamate (R01090, EC 2.6.1.42). Catalysed by branched-chain amino acid aminotransferase: BCAT2, BCAT1.

The pathway described above: Valine, leucine and isoleucine biosynthesis - Eumetopias jubatus (Steller sea lion)
KEGG pathway eju00290
Class: Metabolism > Amino acid metabolism
